EMBL GEMs Actinoplanes missouriensis 431: Membrane bioenergetics
Organism: Actinoplanes missouriensis 431
3 reactions and 2 genes.
The model file names no subsystems; reactions are grouped by the subsystem or pathway that their identifiers have in BiGG, VMH, KEGG or MetaCyc, so a group may be only a fragment of its pathway.

- FMN + H+ + Nicotinamide adenine dinucleotide phosphate - reduced => Nicotinamide adenine dinucleotide phosphate + Flavin mononucleotide reduced in the cytosol. FMN reductase  NADPH dependent, no gene assigned.
- 2 H+ [cytosol] + 0.5 O2 [cytosol] + Menaquinol 7 [cytosol] => H2O [cytosol] + 2 H+ [extracellular space] + Menaquinone 7 [cytosol]. Menaquinol oxidase  71 protons, no gene assigned.
- H+ + Nicotinamide adenine dinucleotide - reduced + Menaquinone 7 => Nicotinamide adenine dinucleotide + Menaquinol 7 in the cytosol. NADH dehydrogenase  Menaquinone 7  no proton, encoded by WP_014440888.1 or WP_014443408.1.

Genes: WP_014440888.1, WP_014443408.1